Hydrogen sulfide biosynthesis in Xylaria hypoxylon

Class: Sulfur metabolism. Proteins placed by automatic annotation (unreviewed entries).

Sub-pathway: sulfite from sulfate
Step 1 of 3: sulfate adenylyltransferase (EC 2.7.7.4); adenylyl-sulfate kinase (EC 2.7.1.25). Genes: MET3 (E0Z10_g7183, A0A4Z0YEJ6)
  sulfate + ATP + H(+) = adenosine 5'-phosphosulfate + diphosphate [RHEA:18133]
  adenosine 5'-phosphosulfate + ATP = 3'-phosphoadenylyl sulfate + ADP + H(+) [RHEA:24152]
Step 2 of 3: adenylyl-sulfate kinase (EC 2.7.1.25). Genes: E0Z10_g1119 (A0A4Z0Z7H4)
  adenosine 5'-phosphosulfate + ATP = 3'-phosphoadenylyl sulfate + ADP + H(+) [RHEA:24152]
